Organism: Enterococcus dispar ATCC 51266. Proteins placed by automatic annotation (unreviewed entries).

Member: D-alanine--[D-alanyl-carrier protein] ligase (EC 6.2.1.54). Genes: dltA (OMK_01396, S0KJR5)
  holo-[D-alanyl-carrier protein] + D-alanine + ATP = D-alanyl-[D-alanyl-carrier protein] + AMP + diphosphate [RHEA:55132]
Other members. Genes: dltC (OMK_01394, S0KMF6), OMK_01395 (S1NDK9), OMK_01393 (S1P203)

Pathway: lipoteichoic acid biosynthesis (cell wall biogenesis) in Enterococcus dispar ATCC 51266.
